A KEGG organism pathway
Organism: Psychroflexus torquis (Prokaryotes > Bacteria > Bacteroidota > Psychroflexus)
Genes are placed on KEGG's reference pathway by orthology. The organism may not use every step.

Reaction sequence 1 (genes listed for only part of it)
Step 1: Acetyl-CoA <=> Acetoacetyl-CoA. 2 Acetyl-CoA <=> CoA + Acetoacetyl-CoA (R00238, EC 2.3.1.9). Catalysed by acetyl-CoA C-acetyltransferase: P700755_000110.
Step 2: Acetoacetyl-CoA + Acetyl-CoA => (S)-3-Hydroxy-3-methylglutaryl-CoA. Reaction R01978. No gene is listed for this step.
Step 3: (S)-3-Hydroxy-3-methylglutaryl-CoA => Acetoacetate + Acetyl-CoA. (S)-3-Hydroxy-3-methylglutaryl-CoA <=> Acetyl-CoA + Acetoacetate (R01360, EC 4.1.3.4). Catalysed by hydroxymethylglutaryl-CoA lyase: P700755_003119.
Step 4: Acetoacetate <=> (R)-3-Hydroxybutanoate. (R)-3-Hydroxybutanoate + NAD+ <=> Acetoacetate + NADH + H+ (R01361, EC 1.1.1.30). Catalysed by 3-hydroxybutyrate dehydrogenase: P700755_000761.
Step 5: From the product of step 3: Acetoacetate => Acetone. Reaction R01366. No gene is listed for this step.

Further reactions
  Succinate semialdehyde => Succinate. Succinate semialdehyde + NAD+ + H2O <=> Succinate + NADH + H+ (R00713, EC 1.2.1.16). Catalysed by succinate-semialdehyde dehydrogenase / glutarate-semialdehyde dehydrogenase: P700755_003411, P700755_003475.
  Succinate semialdehyde => Succinate. Succinate semialdehyde + NADP+ + H2O <=> Succinate + NADPH + H+ (R00714, EC 1.2.1.16, 1.2.1.79). Catalysed by succinate-semialdehyde dehydrogenase / glutarate-semialdehyde dehydrogenase: P700755_003411, P700755_003475.
  Acetoacetate <=> Acetoacetyl-CoA. Succinyl-CoA + Acetoacetate <=> Succinate + Acetoacetyl-CoA (R00410, EC 2.8.3.5). Catalysed by 3-oxoacid CoA-transferase subunit A: P700755_001537; 3-oxoacid CoA-transferase subunit B: P700755_001538.
  Succinate <=> Fumarate. Quinone + Succinate <=> Hydroquinone + Fumarate (R02164, EC 1.3.5.1). Catalysed by succinate dehydrogenase flavoprotein subunit: P700755_002052; succinate dehydrogenase iron-sulfur subunit: P700755_002053; succinate dehydrogenase cytochrome b subunit: P700755_002051.
  Pyruvate => (S)-2-Acetolactate. (S)-2-Acetolactate + CO2 <=> 2 Pyruvate (R00226, EC 2.2.1.6). Catalysed by acetolactate synthase I/II/III large subunit: P700755_000066; acetolactate synthase I/III small subunit: P700755_000065.
  Crotonoyl-CoA <=> (S)-3-Hydroxybutanoyl-CoA. (S)-3-Hydroxybutanoyl-CoA <=> Crotonoyl-CoA + H2O (R03026, EC 4.2.1.150). Catalysed by short-chain-enoyl-CoA hydratase: P700755_002103.
  (S)-3-Hydroxybutanoyl-CoA <=> Acetoacetyl-CoA. (S)-3-Hydroxybutanoyl-CoA + NAD+ <=> Acetoacetyl-CoA + NADH + H+ (R01975, EC 1.1.1.35). Catalysed by 3-hydroxyacyl-CoA dehydrogenase: P700755_003621.
  (S)-3-Hydroxybutanoyl-CoA <=> Acetoacetyl-CoA. (S)-3-Hydroxybutanoyl-CoA + NADP+ <=> Acetoacetyl-CoA + NADPH + H+ (R01976, EC 1.1.1.157). Catalysed by 3-hydroxybutyryl-CoA dehydrogenase: P700755_000548, P700755_000799, P700755_002669.
  Propane => Propan-2-ol. Propane + NADH + H+ + Oxygen <=> Propan-2-ol + NAD+ + H2O (R10702, EC 1.14.13.227). Catalysed by propane monooxygenase reductase component: P700755_000786.

Name of this pathway: Butanoate metabolism - Psychroflexus torquis
KEGG pathway ptq00650
Class: Metabolism > Carbohydrate metabolism
